Threonine and Lysine Metabolism in Streptomyces griseus subsp griseus NBRC 13350
Subsystem of EMBL GEMs Streptomyces griseus subsp griseus NBRC 13350, a genome-scale metabolic model of Streptomyces griseus subsp griseus NBRC 13350. It holds 13 reactions and 21 genes.
The model file names no subsystems; reactions are grouped by the subsystem or pathway that their identifiers have in BiGG, VMH, KEGG or MetaCyc, so a group may be only a fragment of its pathway.

reaction | equation | compartment | EC | gene rule | PMID
ASPK: Aspartate kinase | L-Aspartate + ATP <=> 4-Phospho-L-aspartate + ADP | cytosol | 2.7.2.4 | WP_003967509.1 or WP_012380463.1 | -
ASAD: Aspartate-semialdehyde dehydrogenase | L-Aspartate 4-semialdehyde + NADP+ + Phosphate <=> 4-Phospho-L-aspartate + H+ + NADPH | cytosol | 1.2.1.11 | WP_012379846.1 or WP_012380949.1 | -
ATHRDHr: L-allo-threonine dehydrogenase | L-Allo-threonine + NADP+ <=> L-2-Amino-3-oxobutanoate + H+ + NADPH | cytosol | 1.1.1.381 | WP_012380416.1 | -
HSDy: Homoserine dehydrogenase (NADPH) | L-Homoserine + NADP+ <=> L-Aspartate 4-semialdehyde + H+ + NADPH | cytosol | 1.1.1.3 | WP_003966269.1 | -
DHDPS: Dihydrodipicolinate synthase | L-Aspartate 4-semialdehyde + Pyruvate => 2,3-Dihydrodipicolinate + H+ + 2 H2O | cytosol | - | WP_003970734.1 or WP_012378774.1 | -
DHDPRy: Dihydrodipicolinate reductase (NADPH) | 2,3-Dihydrodipicolinate + H+ + NADPH => NADP+ + 2,3,4,5-Tetrahydrodipicolinate | cytosol | 1.3.1.26 | WP_003965852.1 | -
THDPS: Tetrahydrodipicolinate succinylase | H2O + Succinyl-CoA + 2,3,4,5-Tetrahydrodipicolinate => CoA + N-Succinyl-2-L-amino-6-oxoheptanedioate | cytosol | 2.3.1.117 | WP_003969904.1 or WP_012380992.1 | -
SDPTA: Succinyldiaminopimelate transaminase | 2-Oxoglutarate + N-Succinyl-LL-2,6-diaminoheptanedioate <=> L-Glutamate + N-Succinyl-2-L-amino-6-oxoheptanedioate | cytosol | 2.6.1.17 | WP_012379160.1 or WP_042496624.1 | -
HSK: Homoserine kinase | ATP + L-Homoserine => ADP + H+ + O-Phospho-L-homoserine | cytosol | 2.7.1.39 | WP_030702744.1 | -
THRS: Threonine synthase | H2O + O-Phospho-L-homoserine => Phosphate + L-Threonine | cytosol | 4.2.3.1 | WP_012379028.1 or WP_012379741.1 | -
SDPDS: Succinyl-diaminopimelate desuccinylase | H2O + N-Succinyl-LL-2,6-diaminoheptanedioate => LL-2,6-Diaminoheptanedioate + Succinate | cytosol | 3.5.1.18 | WP_003966497.1 or WP_012381151.1 | -
DAPE: Diaminopimelate epimerase | LL-2,6-Diaminoheptanedioate <=> Meso-2,6-Diaminoheptanedioate | cytosol | 5.1.1.7 | WP_012378739.1 | -
DAPDC: Diaminopimelate decarboxylase | Meso-2,6-Diaminoheptanedioate + H+ => CO2 + L-Lysine | cytosol | 4.1.1.20 | WP_003966270.1 or WP_012378058.1 | -